Aminoacyl-tRNA biosynthesis in Gardnerella kenyensis
Subsystem of 2026100.4 (emmamglass/Gardnerella_Pangenome), a genome-scale metabolic model of Gardnerella kenyensis. It holds 19 reactions and 24 genes.
The model file names no subsystems; reactions are grouped by the subsystem or pathway that their identifiers have in BiGG, VMH, KEGG or MetaCyc, so a group may be only a fragment of its pathway.
The model names genes by KEGG entries, such as gva:HMPREF0424_0020. These are probably homologs, not this organism's own genes.

- L-Tryptophan + tRNA(Trp) + ATP ⇌ L-Tryptophanyl-tRNA(Trp) + PPi + AMP + H+ in the cytosol. L-Tryptophan -tRNA(Trp) ligase (AMP-forming) (EC 6.1.1.2), encoded by gva:HMPREF0424_0020.
- L-Arginine + tRNA(Arg) + ATP ⇌ L-Arginyl-tRNA + PPi + AMP + H+ in the cytosol. Arginyl-tRNA synthetase (EC 6.1.1.19), encoded by gvg:HMPREF0421_21318.
- L-Histidine + tRNA(His) + ATP ⇌ L-Histidyl-tRNA(His) + PPi + AMP + H+ in the cytosol. Histidyl-tRNA synthetase (EC 6.1.1.21), encoded by gva:HMPREF0424_0784.
- tRNA(Ser) + ATP + L-Serine ⇌ L-Seryl-tRNA(Ser) + PPi + AMP + 2 H+ in the cytosol. L-Serine:tRNA(Ser) ligase (AMP-forming) (EC 6.1.1.11), encoded by gva:HMPREF0424_0357.
- L-Tyrosine + tRNA(Tyr) + ATP ⇌ L-Tyrosyl-tRNA(Tyr) + PPi + AMP + H+ in the cytosol. L-Tyrosine:tRNA(Tyr) ligase (AMP-forming) (EC 6.1.1.1), encoded by gva:HMPREF0424_0676.
- L-Phenylalanine + tRNA(Phe) + ATP ⇌ L-Phenylalanyl-tRNA(Phe) + PPi + AMP + H+ in the cytosol. L-Phenylalanine:tRNA(Ala) ligase (AMP-forming) (EC 6.1.1.20), encoded by gva:HMPREF0424_0672 or kit:CFP65_1165 or gva:HMPREF0424_0671.
- L-Lysine + tRNA(Lys) + ATP ⇌ L-Lysyl-tRNA + PPi + AMP in the cytosol. L-Lysine:tRNALys ligase (AMP-forming) (EC 6.1.1.6), encoded by gvg:HMPREF0421_20537 or tcu:Tcur_3970.
- L-Isoleucine + tRNA(Ile) + ATP ⇌ L-Isoleucyl-tRNA(Ile) + PPi + AMP + H+ in the cytosol. Isoleucyl-tRNA synthetase (EC 6.1.1.5), encoded by gva:HMPREF0424_0433.
- tRNA(Pro) + L-Proline + ATP ⇌ L-Prolyl-tRNA(Pro) + PPi + AMP + 2 H+ in the cytosol. L-Proline:tRNA(Pro) ligase (AMP-forming) (EC 6.1.1.15), encoded by gva:HMPREF0424_1079.
- tRNA(Ala) + ATP + L-Alanine ⇌ L-Alanyl-tRNA + PPi + AMP + H+ in the cytosol. Alanine---Trna Ligase (EC 6.1.1.7), encoded by gva:HMPREF0424_0375.
- tRNA(Asp) + ATP + L-Aspartate ⇌ L-Aspartyl-tRNA(Asp) + PPi + AMP + H+ in the cytosol. Aspartyl-tRNA synthetase (EC 6.1.1.12, 6.1.1.23), encoded by gva:HMPREF0424_0785.
- tRNA(Thr) + ATP + L-Threonine ⇌ L-Threonyl-tRNA(Thr) + PPi + AMP + 2 H+ in the cytosol. L-Threonine:tRNA(Thr) ligase (AMP-forming) (EC 6.1.1.3), encoded by gvg:HMPREF0421_20690.
- tRNA(Val) + ATP + L-Valine ⇌ L-Valyl-tRNA(Val) + PPi + AMP + H+ in the cytosol. L-Valine:tRNAVal ligase (AMP-forming) (EC 6.1.1.9), encoded by gvh:HMPREF9231_0202.
- tRNA(Cys) + ATP + L-Cysteine ⇌ L-Cysteinyl-tRNA(Cys) + PPi + AMP + H+ in the cytosol. L-Cysteine:tRNA(Cys) ligase (AMP-forming) (EC 6.1.1.16), encoded by gva:HMPREF0424_0329.
- tRNA(Met) + ATP + L-Methionine ⇌ PPi + AMP + H+ + L-Methionyl-tRNA in the cytosol. L-Methionine:tRNAMet ligase (AMP-forming) (EC 6.1.1.10), encoded by gva:HMPREF0424_1256.
- tRNA(Leu) + ATP + L-Leucine ⇌ L-Leucyl-tRNA + PPi + AMP + H+ in the cytosol. L-Leucine:tRNA(Leu) ligase (AMP-forming) (EC 6.1.1.4), encoded by gva:HMPREF0424_0944.
- tRNA(Gly) + ATP + Glycine ⇌ Glycyl-tRNA(Gly) + PPi + AMP + H+ in the cytosol. Glycine:tRNA(Gly) ligase (AMP-forming) (EC 6.1.1.14), encoded by gva:HMPREF0424_0454.
- Glu-tRNA(Gln) + H2O + ATP + L-Glutamine ⇌ Gln-tRNA(Gln) + ADP + Phosphate + L-Glutamate + H+ in the cytosol. Glu-Trna(Gln):L-Glutamine Amido-Ligase(Adp-Forming) (EC 6.3.5.7), encoded by nac:AQV86_03005 or gvg:HMPREF0421_20064 or gvg:HMPREF0421_20063 or gvg:HMPREF0421_20065.
- Asn-tRNA(Asn) + ADP + Phosphate + L-Glutamate + 2 H+ ⇌ Asp-tRNA(Asn) + H2O + ATP + L-Glutamine in the cytosol. Asp-tRNA(Asn):L-glutamine amido-ligase (ADP-forming) (EC 6.3.5.6), encoded by nac:AQV86_03005 or gvg:HMPREF0421_20064 or gvg:HMPREF0421_20063 or gvg:HMPREF0421_20065.

Genes: nac:AQV86_03005, gvg:HMPREF0421_20064, gvg:HMPREF0421_20063, gvg:HMPREF0421_20065, gva:HMPREF0424_0020, gvg:HMPREF0421_21318, gva:HMPREF0424_0784, gva:HMPREF0424_0357, gva:HMPREF0424_0676, gva:HMPREF0424_0672, kit:CFP65_1165, gva:HMPREF0424_0671, gvg:HMPREF0421_20537, tcu:Tcur_3970, gva:HMPREF0424_0433, gva:HMPREF0424_1079, gva:HMPREF0424_0375, gva:HMPREF0424_0785, gvg:HMPREF0421_20690, gvh:HMPREF9231_0202, gva:HMPREF0424_0329, gva:HMPREF0424_1256, gva:HMPREF0424_0944, gva:HMPREF0424_0454